Biotin biosynthesis in Laribacter hongkongensis HLHK9

Genome GCF_000021025.1 (Betaproteobacteria); 6 of 8 orthologous groups present.

- UbiE, Ubiquinone/menaquinone biosynthesis C-methylase UbiE/MenG (COG2226): LHK_RS02825 (WP_012696080.1, 244 aa), LHK_RS04185 (WP_012696364.1, 255 aa), LHK_RS04395 (WP_228369926.1, 222 aa), LHK_RS13550 (WP_012698401.1, 195 aa), LHK_RS14295 (WP_012698555.1, 297 aa), LHK_RS14305 (WP_012698557.1, 235 aa)
- BioF, 7-keto-8-aminopelargonate synthetase (COG0156; EC 2.3.1.47): LHK_RS00460 (WP_012695589.1, 388 aa)
- BioA, Adenosylmethionine-8-amino-7-oxononanoate aminotransferase (COG0161; EC 2.6.1.62): LHK_RS10025 (WP_041825665.1, 462 aa), LHK_RS13935 (WP_012698480.1, 446 aa)
- BioD, Dethiobiotin synthetase (COG0132; EC 6.3.3.3): LHK_RS00785 (WP_012695659.1, 208 aa)
- BioB, Biotin synthase (COG0502; EC 2.8.1.6): LHK_RS16070 (WP_228369868.1, 383 aa)
- BirA2, Biotin-protein ligase (COG0340; EC 6.3.4.15): LHK_RS14970 (WP_012698692.1, 311 aa)
Not found in this genome: CypX (COG2124), BioW (COG1424)
